L-valine degradation in Leeia aquatica

Class: Amino-acid degradation. Proteins placed by automatic annotation (unreviewed entries).

Member: 3-hydroxyisobutyrate dehydrogenase (EC 1.1.1.31). Genes: mmsB (HF682_01035, A0A847S1Z3)
  3-hydroxy-2-methylpropanoate + NAD(+) = 2-methyl-3-oxopropanoate + NADH + H(+) [RHEA:17681]
